cuticular wax biosynthesis

Organism: Theobroma cacao
Source: CocoaCyc enzyme list, placed on PMN pathways by enzyme name (computationally predicted pathway/genome database)

Steps:
1. a very-long-chain fatty acyl-CoA + NADPH + H+ => a very-long-chain fatty aldehyde + coenzyme A + NADP+ (EC 1.2.1; RXN-1021)
   no enzyme is linked to this step in the database
2. a very-long-chain fatty aldehyde => an alkane + carbon monoxide (EC 4.1.99.5; RXN-1025)
   enzyme: fatty aldehyde decarbonylase, encoded by Thecc.02G015600, Thecc.10G001600, Thecc.02G015900, Thecc.02G016500, Thecc.02G016200, Thecc.09G285200, Thecc.02G016100, Thecc.09G285000, Thecc.09G159700, Thecc.02G016300
3. an alkane => a secondary alcohol (RXN-1022)
   enzyme: midchain alkane hydroxylase, encoded by Thecc.02G096500, Thecc.02G018100, Thecc.02G096600, Thecc.08G161000, Thecc.02G097000, Thecc.02G096700, Thecc.02G299700, Thecc.08G155800, Thecc.01G114100, Thecc.04G018600, Thecc.08G155900, Thecc.04G018300
4. a secondary alcohol + an oxidized electron carrier => a ketone + a reduced two electron carrier (EC 1.1.99; RXN-1023)
   no enzyme is linked to this step in the database
5. a very-long-chain fatty acyl-CoA + 2 NADPH + 2 H+ => a very-long-chain fatty alcohol + 2 NADP+ + coenzyme A (EC 1.2.1; RXNQT-4192)
   no enzyme is linked to this step in the database
6. a very-long-chain fatty alcohol + a long-chain fatty acyl-CoA => a wax ester + coenzyme A (EC 2.3.1.75; RXNQT-4193)
   no enzyme is linked to this step in the database

Genes (22): Thecc.02G015600, Thecc.10G001600, Thecc.02G015900, Thecc.02G016500, Thecc.02G016200, Thecc.09G285200, Thecc.02G016100, Thecc.09G285000, Thecc.09G159700, Thecc.02G016300, Thecc.02G096500, Thecc.02G018100, Thecc.02G096600, Thecc.08G161000, Thecc.02G097000, Thecc.02G096700, Thecc.02G299700, Thecc.08G155800, Thecc.01G114100, Thecc.04G018600, Thecc.08G155900, Thecc.04G018300

Identifier: PWY-282
Pathway class: Epidermal Structures; Fatty Acid and Lipid Biosynthesis
Linked pathways: a very-long-chain fatty acyl-CoA -> very long chain fatty acid biosynthesis I
Evidence in the reference record: experimental
References: PMID 10330468, 16980563, 18621978, 17905869

Summary (from the reference record of this pathway):
Above-ground epidermal surfaces of vascular plants are covered by a lipophilic layer known as the cuticle. Plant cuticles are composed of cutin (cutin biosynthesis) and cuticular wax. The major components of cuticular wax are very long chain fatty acids (chain length is greater than 18 carbon) and very long chain fatty acid derived aldehydes, alkanes, secondary alcohols, ketones, primary alcohols, and wax esters. The composition of cuticular wax varies among species and even within species in different tissues and at different developmental stages.
